MapMan bin: Vesicle trafficking > endocytic trafficking > ubiquitylated cargo adaptation > ubiquitin adaptor protein (TOL)
Species: Beta vulgaris
Database: MapMan bin assignment (PLAZA 5.0)
Identifier: 22.4.3.1
Parent bin: Vesicle trafficking > endocytic trafficking > ubiquitylated cargo adaptation

Genes assigned to this bin (5):
EL10Ac3g05070, EL10Ac7g17035, EL10Ac1g01403, EL10Ac2g04055, EL10As5g23473
